A KEGG organism pathway
Organism: Lysinibacter sp. HNR (Prokaryotes > Bacteria > Actinomycetota > Lysinibacter)
The steps and any description are KEGG's general ones. This genome's genes are matched to them by orthology.
Only part of this genome's gene assignments is listed here.

[Reaction sequence 1]
(1) UDP => dUDP. dUDP + Thioredoxin disulfide + H2O <=> Thioredoxin + UDP (R02018, EC 1.17.4.1). Catalysed by ribonucleoside-diphosphate reductase alpha chain: nrdE (FrondiHNR_11850); ribonucleoside-diphosphate reductase beta chain: nrdF (FrondiHNR_00865), nrdF (FrondiHNR_11845).
(2) dUDP <=> dUTP. ATP + dUDP <=> ADP + dUTP (R02331, EC 2.7.4.6). Catalysed by nucleoside-diphosphate kinase: ndk (FrondiHNR_07205).
(3) dUTP => dUMP. dUTP + H2O <=> dUMP + Diphosphate (R02100, EC 3.6.1.23). Catalysed by dUTP diphosphatase: dut (FrondiHNR_07525).
(4) dUMP => dTMP. dUMP + 5,10-Methylenetetrahydrofolate <=> Dihydrofolate + dTMP (R02101, EC 2.1.1.45). Catalysed by thymidylate synthase: FrondiHNR_01935.
(5) dTMP => dTDP. ATP + dTMP <=> ADP + dTDP (R02094, EC 2.7.4.9). Catalysed by dTMP kinase: tmk (FrondiHNR_11625).
(6) dTDP <=> dTTP. ATP + dTDP <=> ADP + dTTP (R02093, EC 2.7.4.6). Catalysed by nucleoside-diphosphate kinase: ndk.

[Reaction sequence 2]
(1) UMP <=> UDP. ATP + UMP <=> ADP + UDP (R00158, EC 2.7.4.22). Catalysed by uridylate kinase: pyrH (FrondiHNR_05825).
(2) UDP <=> UTP. ATP + UDP <=> ADP + UTP (R00156, EC 2.7.4.6). Catalysed by nucleoside-diphosphate kinase: ndk.
(3) UTP => CTP. ATP + UTP + Ammonia <=> ADP + Orthophosphate + CTP (R00571, EC 6.3.4.2). Catalysed by CTP synthase: FrondiHNR_08985. Alternatively: ATP + UTP + L-Glutamine + H2O <=> ADP + Orthophosphate + CTP + L-Glutamate (R00573, EC 6.3.4.2). Catalysed by CTP synthase: FrondiHNR_08985.
(4) CTP <=> CDP. ATP + CDP <=> ADP + CTP (R00570, EC 2.7.4.6). Catalysed by nucleoside-diphosphate kinase: ndk.

[Reaction sequence 3]
(1) ADP => dADP. dADP + Thioredoxin disulfide + H2O <=> Thioredoxin + ADP (R02017, EC 1.17.4.1). Catalysed by ribonucleoside-diphosphate reductase alpha chain: nrdE; ribonucleoside-diphosphate reductase beta chain: nrdF.
(2) dADP => dATP. ATP + dADP <=> ADP + dATP (R01137, EC 2.7.4.6). Catalysed by nucleoside-diphosphate kinase: ndk.
(3) New starting compound: GDP => dGDP. dGDP + Thioredoxin disulfide + H2O <=> GDP + Thioredoxin (R02019, EC 1.17.4.1). Catalysed by ribonucleoside-diphosphate reductase alpha chain: nrdE; ribonucleoside-diphosphate reductase beta chain: nrdF.
(4) dGDP => dGTP. ATP + dGDP <=> ADP + dGTP (R01857, EC 2.7.4.6). Catalysed by nucleoside-diphosphate kinase: ndk.
(5) New starting compound: CDP => dCDP. dCDP + Thioredoxin disulfide + H2O <=> Thioredoxin + CDP (R02024, EC 1.17.4.1). Catalysed by ribonucleoside-diphosphate reductase alpha chain: nrdE; ribonucleoside-diphosphate reductase beta chain: nrdF.
(6) dCDP <=> dCTP. ATP + dCDP <=> ADP + dCTP (R02326, EC 2.7.4.6). Catalysed by nucleoside-diphosphate kinase: ndk.
(7) New starting compound: UDP => dUDP. Reaction R02018 (nrdE, nrdF), as in step 1 of reaction sequence 1.
(8) dUDP <=> dUTP. Reaction R02331 (ndk), as in step 2 of reaction sequence 1.

[Reaction sequence 4]
(1) L-Glutamine => Carbamoyl phosphate. 2 ATP + L-Glutamine + HCO3- + H2O <=> 2 ADP + Orthophosphate + L-Glutamate + Carbamoyl phosphate (R00575, EC 6.3.5.5). Catalysed by carbamoyl-phosphate synthase large subunit: carB (FrondiHNR_07250); carbamoyl-phosphate synthase small subunit: carA (FrondiHNR_07255).
(2) Carbamoyl phosphate => N-Carbamoyl-L-aspartate. Carbamoyl phosphate + L-Aspartate <=> Orthophosphate + N-Carbamoyl-L-aspartate (R01397, EC 2.1.3.2). Catalysed by aspartate carbamoyltransferase catalytic subunit: FrondiHNR_07270.
(3) N-Carbamoyl-L-aspartate <=> (S)-Dihydroorotate. (S)-Dihydroorotate + H2O <=> N-Carbamoyl-L-aspartate (R01993, EC 3.5.2.3). Catalysed by dihydroorotase: FrondiHNR_07265.
(4) (S)-Dihydroorotate <=> Orotate. (S)-Dihydroorotate + Quinone <=> Orotate + Hydroquinone (R01868, EC 1.3.5.2). Catalysed by dihydroorotate dehydrogenase: FrondiHNR_07020.
(5) Orotate + 5-Phospho-alpha-D-ribose 1-diphosphate <=> Orotidine 5'-phosphate. Orotidine 5'-phosphate + Diphosphate <=> Orotate + 5-Phospho-alpha-D-ribose 1-diphosphate (R01870, EC 2.4.2.10). Catalysed by orotate phosphoribosyltransferase: pyrE (FrondiHNR_01015).
(6) Orotidine 5'-phosphate => UMP. Orotidine 5'-phosphate <=> UMP + CO2 (R00965, EC 4.1.1.23). Catalysed by orotidine-5'-phosphate decarboxylase: pyrF (FrondiHNR_07245).

[Further reactions]
  3-Ureidopropionate => beta-Alanine. 3-Ureidopropionate + H2O <=> beta-Alanine + CO2 + Ammonia (R00905, EC 3.5.1.6). Catalysed by beta-ureidopropionase / N-carbamoyl-L-amino-acid hydrolase: FrondiHNR_12855.
  (R)-3-Ureidoisobutyrate => (R)-3-Amino-2-methylpropanoate. (R)-3-Ureidoisobutyrate + H2O <=> (R)-3-Amino-2-methylpropanoate + CO2 + Ammonia (R04666, EC 3.5.1.6). Catalysed by beta-ureidopropionase / N-carbamoyl-L-amino-acid hydrolase: FrondiHNR_12855.
  Uracil => UMP. UMP + Diphosphate <=> Uracil + 5-Phospho-alpha-D-ribose 1-diphosphate (R00966, EC 2.4.2.9). Catalysed by uracil phosphoribosyltransferase: upp (FrondiHNR_01480); pyrimidine operon attenuation protein / uracil phosphoribosyltransferase: pyrR (FrondiHNR_07275).
  UMP => Uridine. UMP + H2O <=> Uridine + Orthophosphate (R00963, EC 3.1.3.5). Catalysed by 5'-nucleotidase: FrondiHNR_01020.
  Uridine => UMP. ATP + Uridine <=> ADP + UMP (R00964, EC 2.7.1.48). Catalysed by uridine kinase: FrondiHNR_09530.
  Uridine => UMP. UTP + Uridine <=> UDP + UMP (R00967). Catalysed by uridine kinase: FrondiHNR_09530.
  Uridine => UMP. GTP + Uridine <=> GDP + UMP (R00968, EC 2.7.1.48). Catalysed by uridine kinase: FrondiHNR_09530.
  Uridine => UMP. ITP + Uridine <=> IDP + UMP (R00970). Catalysed by uridine kinase: FrondiHNR_09530.
  Uridine => UMP. dGTP + Uridine <=> dGDP + UMP (R01880). Catalysed by uridine kinase: FrondiHNR_09530.
  Uridine => UMP. dTTP + Uridine <=> dTDP + UMP (R02097). Catalysed by uridine kinase: FrondiHNR_09530.
  Uridine => UMP. dCTP + Uridine <=> dCDP + UMP (R02327). Catalysed by uridine kinase: FrondiHNR_09530.
  Uridine => UMP. dUTP + Uridine <=> dUDP + UMP (R02332). Catalysed by uridine kinase: FrondiHNR_09530.
  dUMP => dUDP. ATP + dUMP <=> ADP + dUDP (R02098, EC 2.7.4.9). Catalysed by dTMP kinase: tmk.
  dUMP => Deoxyuridine. dUMP + H2O <=> Deoxyuridine + Orthophosphate (R02102, EC 3.1.3.5). Catalysed by 5'-nucleotidase: FrondiHNR_01020.
  Deoxyuridine => dUMP. ATP + Deoxyuridine <=> ADP + dUMP (R02099, EC 2.7.1.21). Catalysed by thymidine kinase: FrondiHNR_10030.
  Deoxyuridine <=> Uracil. Deoxyuridine + Orthophosphate <=> Uracil + 2-Deoxy-D-ribose 1-phosphate (R02484, EC 2.4.2.4). Catalysed by thymidine phosphorylase: FrondiHNR_11385.
  dTMP => Thymidine. dTMP + H2O <=> Thymidine + Orthophosphate (R01569, EC 3.1.3.5). Catalysed by 5'-nucleotidase: FrondiHNR_01020.
  Thymidine => dTMP. ATP + Thymidine <=> ADP + dTMP (R01567, EC 2.7.1.21). Catalysed by thymidine kinase: FrondiHNR_10030.
  Thymidine <=> Thymine + 2-Deoxy-D-ribose 1-phosphate. Thymidine + Orthophosphate <=> Thymine + 2-Deoxy-D-ribose 1-phosphate (R01570, EC 2.4.2.4). Catalysed by thymidine phosphorylase: FrondiHNR_11385.
  Cytidine => CMP. ATP + Cytidine <=> ADP + CMP (R00513, EC 2.7.1.48). Catalysed by uridine kinase: FrondiHNR_09530.
  CMP => Cytidine. CMP + H2O <=> Cytidine + Orthophosphate (R00511, EC 3.1.3.5). Catalysed by 5'-nucleotidase: FrondiHNR_01020.
  Cytidine => CMP. UTP + Cytidine <=> UDP + CMP (R00516). Catalysed by uridine kinase: FrondiHNR_09530.
  CMP <=> CDP. ATP + CMP <=> ADP + CDP (R00512, EC 2.7.4.25). Catalysed by CMP/dCMP kinase: cmk (FrondiHNR_08940).
  dCMP => Deoxycytidine. dCMP + H2O <=> Deoxycytidine + Orthophosphate (R01664, EC 3.1.3.5). Catalysed by 5'-nucleotidase: FrondiHNR_01020.
  dCMP <=> dCDP. ATP + dCMP <=> ADP + dCDP (R01665, EC 2.7.4.25). Catalysed by CMP/dCMP kinase: cmk.
  2'-Deoxy-5-hydroxymethylcytidine-5'-diphosphate => 2'-Deoxy-5-hydroxymethylcytidine-5'-triphosphate. 2'-Deoxy-5-hydroxymethylcytidine-5'-diphosphate + ATP <=> 2'-Deoxy-5-hydroxymethylcytidine-5'-triphosphate + ADP (R00139, EC 2.7.4.6). Catalysed by nucleoside-diphosphate kinase: ndk.
  Deoxycytidine => Deoxyuridine. Deoxycytidine + H2O <=> Deoxyuridine + Ammonia (R02485, EC 3.5.4.5). Catalysed by cytidine deaminase: FrondiHNR_11390.
  dCTP => dUTP. dCTP + H2O <=> dUTP + Ammonia (R02325, EC 3.5.4.13). Catalysed by dCTP deaminase: dcd (FrondiHNR_12710).
  Cytidine => CMP. GTP + Cytidine <=> GDP + CMP (R00517, EC 2.7.1.48). Catalysed by uridine kinase: FrondiHNR_09530.
  Cytidine => CMP. dATP + Cytidine <=> dADP + CMP (R01548). Catalysed by uridine kinase: FrondiHNR_09530.
  Cytidine => Uridine. Cytidine + H2O <=> Uridine + Ammonia (R01878, EC 3.5.4.5). Catalysed by cytidine deaminase: FrondiHNR_11390.
  Cytidine => CMP. dGTP + Cytidine <=> dGDP + CMP (R02091). Catalysed by uridine kinase: FrondiHNR_09530.
  Cytidine => CMP. dCTP + Cytidine <=> dCDP + CMP (R02371). Catalysed by uridine kinase: FrondiHNR_09530.
  Cytidine => CMP. dUTP + Cytidine <=> dUDP + CMP (R02372). Catalysed by uridine kinase: FrondiHNR_09530.

This pathway is Pyrimidine metabolism - Lysinibacter sp. HNR.
KEGG pathway lyh00240
Class: Metabolism > Nucleotide metabolism

[Modules complete in this genome]
  Pyrimidine ribonucleotide biosynthesis, UMP => UDP/UTP,CDP/CTP (M00052)
  Deoxyribonucleotide biosynthesis, ADP/GDP/CDP/UDP => dATP/dGTP/dCTP/dUTP (M00053)
  Pyrimidine deoxyribonucleotide biosynthesis, UDP => dTTP (M00938)
